MapMan bin: RNA processing > RNA modification > mRNA methylation > N6-methylated AMP degradation > N6-methylated-AMP deaminase (MAPDA/ADAL)
Species: Elaeis guineensis
Database: MapMan bin assignment (PLAZA 5.0)
Identifier: 16.5.8.4.1
Parent bin: RNA processing > RNA modification > mRNA methylation > N6-methylated AMP degradation

Genes assigned to this bin (1):
- p5.00_sc00032_p0083
